Gut microbiome atlas model msp_1208: Steroid hormone biosynthesis
Organism: unclassified Lactobacillus (metagenomic species pangenome msp_1208)
5 reactions.
The model file names no subsystems; reactions are grouped by the subsystem or pathway that their identifiers have in BiGG, VMH, KEGG or MetaCyc, so a group may be only a fragment of its pathway.

reaction | equation | compartment | EC | gene rule | PMID
Estrone 3-sulfate sulfohydrolase | H2O + Estrone 3-sulfate => Sulfate + H+ + Estrone | cytosol | 3.1.6.1 | - | -
Cortolone:NAD+ oxidoreductase | NADH + H+ + Urocortisone => NAD + Cortolone | cytosol | 1.1.1.53 | - | -
Cortol:NAD+ oxidoreductase | NADH + H+ + Urocortisol => NAD + Cortol | cytosol | 1.1.1.53 | - | -
3alpha,20alpha,21-Trihydroxy-5beta-pregnane-11-one:NAD+ | NADH + H+ + 5beta-Pregnane-3alpha,21-diol-11,20-dione => NAD + 3alpha,20alpha,21-Trihydroxy-5beta-pregnane-11-one | cytosol | 1.1.1.53 | - | -
Pregnanediol:NAD+ oxidoreductase | NADH + H+ + 3alpha-Hydroxy-5beta-pregnane-20-one => NAD + Diol | cytosol | 1.1.1.53 | - | -